Fatty Acid Degradation in unclassified Oscillospiraceae (metagenomic species pangenome msp_1030)
Subsystem of Gut microbiome atlas model msp_1030, a genome-scale metabolic model of unclassified Oscillospiraceae (metagenomic species pangenome msp_1030). It holds 3 reactions.
The model file names no subsystems; reactions are grouped by the subsystem or pathway that their identifiers have in BiGG, VMH, KEGG or MetaCyc, so a group may be only a fragment of its pathway.

reaction | equation | compartment | EC | gene rule | PMID
Acetyl-CoA:acetyl-CoA C-acetyltransferase | CoA + Acetoacetyl-CoA => 2 Acetyl-CoA | cytosol | 2.3.1.16, 2.3.1.9 | - | -
primary_alcohol:NAD+ oxidoreductase | NADH + H+ + RCHO => NAD + 1-Alcohol | cytosol | 1.1.1.1, 1.1.1.71 | - | -
Rubredoxin:NAD+ oxidoreductase | NAD + Reduced rubredoxin <=> NADH + H+ + Oxidized rubredoxin | cytosol | 1.18.1.1, 1.18.1.4 | - | -